Agmatine biosynthesis in Segatella baroniae F0067

Class: Amine and polyamine biosynthesis. Proteins placed by automatic annotation (unreviewed entries).

Sub-pathway: agmatine from L-arginine
Step 1 of 1: arginine decarboxylase (EC 4.1.1.19). Genes: speA (HMPREF9135_2344, U2QGX5)
  L-arginine + H(+) = agmatine + CO2 [RHEA:17641]
